L-tryptophan biosynthesis in Desulfofarcimen acetoxidans DSM 771

Class: Amino-acid biosynthesis. Proteins placed by automatic annotation (unreviewed entries).

Sub-pathway: L-tryptophan from chorismate
Step 1 of 5: anthranilate synthase (EC 4.1.3.27). Genes: trpE (Dtox_0906, C8W333)
  chorismate + L-glutamine = anthranilate + pyruvate + L-glutamate + H(+) [RHEA:21732]
Step 2 of 5: anthranilate phosphoribosyltransferase (EC 2.4.2.18). Genes: trpD (Dtox_1582, C8VW89), trpD (Dtox_2779, C8W1S9), trpD (Dtox_0908, C8W335)
  N-(5-phospho-beta-D-ribosyl)anthranilate + diphosphate = 5-phospho-alpha-D-ribose 1-diphosphate + anthranilate [RHEA:11768]
Step 3 of 5: phosphoribosylanthranilate isomerase (EC 5.3.1.24). Genes: trpF (Dtox_2739, C8W1P6), trpF (Dtox_2777, C8W1S7), trpF (Dtox_0910, C8W337)
  N-(5-phospho-beta-D-ribosyl)anthranilate = 1-(2-carboxyphenylamino)-1-deoxy-D-ribulose 5-phosphate [RHEA:21540]
Step 4 of 5: indole-3-glycerol-phosphate synthase (EC 4.1.1.48). Genes: Dtox_2778 (C8W1S8), trpC (Dtox_0909, C8W336)
  1-(2-carboxyphenylamino)-1-deoxy-D-ribulose 5-phosphate + H(+) = (1S,2R)-1-C-(indol-3-yl)glycerol 3-phosphate + CO2 + H2O [RHEA:23476]
Step 5 of 5: tryptophan synthase (EC 4.2.1.20). Genes: trpB (Dtox_1757, C8VX38), trpB (Dtox_2085, C8VZ04), trpA (Dtox_0911, C8W338)
  (1S,2R)-1-C-(indol-3-yl)glycerol 3-phosphate + L-serine = D-glyceraldehyde 3-phosphate + L-tryptophan + H2O [RHEA:10532]
